Cell division > plastid division > spatial regulation > MinD-interacting factor (MCD1)
Beta vulgaris subsp. vulgaris, MapMan bin assignment (MapMan store resource 534)

Identifier: 13.5.2.2
Parent bin: Cell division > plastid division > spatial regulation

Genes assigned to this bin (1):
- bv_015690_uowm
